Organism: Glycine max
Source: MapMan bin assignment (MapMan store resource 533)

Regulatory protein (5):
- LOC102665647 (protein DYAD)
- LOC100792586 (protein DYAD)
- LOC100789912 (protein DYAD)
- LOC100806484 (protein DYAD)
- LOC102661223 (protein DYAD)

Transcription factor (2):
- LOC100813850 (PHD finger protein MALE MEIOCYTE DEATH 1)
- MS4 (PHD-finger protein MS4)

Homolog pairing factor (2):
LOC100792473 LOC112935895

Chromosome axis protein (2):
LOC100783804 LOC100816945

Chromosome axis protein (2):
LOC100527569, LOC100780328

MapMan bin: Cell division > meiotic recombination > meiotic initiation
Identifier: 13.3.1
Parent bin: Cell division > meiotic recombination
Child terms with annotated genes: Cell division > meiotic recombination > meiotic initiation > regulatory protein (DYAD/SWI1) (5); Cell division > meiotic recombination > meiotic initiation > transcription factor (MMD1/DUET) (2); Cell division > meiotic recombination > meiotic initiation > homolog pairing factor (ASY1) (2); Cell division > meiotic recombination > meiotic initiation > chromosome axis protein (ASY3) (2); Cell division > meiotic recombination > meiotic initiation > chromosome axis protein (ASY4) (2)
